Photosynthesis > photophosphorylation > photosystem II > PS-II complex > component PsbX
Allium sativum, MapMan bin assignment (PLAZA 5.0)

Identifier: 1.1.1.2.12
Parent bin: Photosynthesis > photophosphorylation > photosystem II > PS-II complex

Genes assigned to this bin (6):
- Asa0G02157
- Asa4G01064
- Asa0G02154
- Asa7G02585
- Asa7G02584
- Asa3G03993
